Organism: Streptomyces triticiradicis. Proteins placed by automatic annotation (unreviewed entries).

Other members. Genes: pqqB (F8144_10240, A0A7J5DJP3)

Pathway: pyrroloquinoline quinone biosynthesis (cofactor biosynthesis) in Streptomyces triticiradicis.
